Fatty acids biosynthesis in Viridibacillus JNUCC-6

Genome GCF_015159555.1 (Bacilli); 15 of 15 orthologous groups present.

- AccA, Acetyl-CoA carboxylase alpha subunit (COG0825; EC 6.4.1.2): JNUCC6_RS09700 (WP_193740713.1, 317 aa)
- AccB, Biotin carboxyl carrier protein (COG0511): JNUCC6_RS07780 (WP_053416283.1, 163 aa)
- AccC, Biotin carboxylase (COG0439; EC 6.3.4.14): JNUCC6_RS03985 (WP_193739758.1, 405 aa)
- AccD, Acetyl-CoA carboxylase beta subunit (COG0777; EC 6.4.1.2): JNUCC6_RS09705 (WP_193740714.1, 287 aa)
- FabD, Malonyl CoA-acyl carrier protein transacylase (COG0331; EC 2.3.1.39): JNUCC6_RS19790 (WP_193738695.1, 320 aa)
- FabH, 3-oxoacyl-[acyl-carrier-protein] synthase III (COG0332; EC 2.3.1.41;EC 2.3.1.180): JNUCC6_RS03185 (WP_193739618.1, 328 aa), JNUCC6_RS18565 (WP_193738513.1, 312 aa)
- FabG, 3-oxoacyl-[acyl-carrier-protein] reductase (COG1028; EC 1.1.1.100): JNUCC6_RS00070 (WP_193739083.1, 248 aa), JNUCC6_RS00615 (WP_193739185.1, 247 aa), JNUCC6_RS00815 (WP_193739215.1, 248 aa), JNUCC6_RS01455 (WP_193739321.1, 248 aa), JNUCC6_RS01500 (WP_193739328.1, 261 aa), JNUCC6_RS02390 (WP_193739478.1, 258 aa), JNUCC6_RS02425 (WP_193739483.1, 250 aa), JNUCC6_RS02700 (WP_193739532.1, 244 aa), JNUCC6_RS04220 (WP_193739801.1, 263 aa), JNUCC6_RS04410 (WP_193739836.1, 269 aa), JNUCC6_RS05730 (WP_227752088.1, 251 aa), JNUCC6_RS08310 (WP_193740500.1, 685 aa), JNUCC6_RS08375 (WP_193740509.1, 267 aa), JNUCC6_RS09320 (WP_193740658.1, 257 aa), JNUCC6_RS10035 (WP_193740765.1, 256 aa), JNUCC6_RS10295 (WP_193740808.1, 53 aa), JNUCC6_RS12905 (WP_193737659.1, 248 aa), JNUCC6_RS13570 (WP_053419073.1, 252 aa), JNUCC6_RS14835 (WP_193737925.1, 251 aa), JNUCC6_RS15080 (WP_053418486.1, 251 aa), JNUCC6_RS16115 (WP_193738101.1, 278 aa), JNUCC6_RS19015 (WP_193738589.1, 255 aa), JNUCC6_RS19195 (WP_193738613.1, 260 aa), JNUCC6_RS19795 (WP_193738696.1, 248 aa), JNUCC6_RS20280 (WP_193738761.1, 242 aa), JNUCC6_RS21675 (WP_053417179.1, 244 aa), JNUCC6_RS22035 (WP_193739050.1, 254 aa)
- FabA, 3-hydroxymyristoyl/3-hydroxydecanoyl-[acyl carrier protein] dehydratase (COG0764; EC 4.2.1.59): JNUCC6_RS06890 (WP_193740272.1, 141 aa), JNUCC6_RS17695 (WP_053417874.1, 145 aa)
- FabI, Enoyl-[acyl-carrier-protein] reductase (COG0623; EC 1.3.1.9): JNUCC6_RS21090 (WP_193738891.1, 260 aa)
- FabB, 3-oxoacyl-[acyl-carrier-protein] synthase (COG0304; EC 2.3.1.41): JNUCC6_RS18570 (WP_193738514.1, 412 aa)
- PaaJ, Acetyl-CoA acetyltransferase (COG0183; EC 2.3.1.9): JNUCC6_RS04425 (WP_193739839.1, 385 aa), JNUCC6_RS10015 (WP_193740761.1, 383 aa), JNUCC6_RS10775 (WP_193740858.1, 390 aa), JNUCC6_RS17450 (WP_193738331.1, 401 aa), JNUCC6_RS20755 (WP_193738842.1, 394 aa)
- FadB, 3-hydroxyacyl-CoA dehydrogenase (COG1250; EC 1.1.1.35): JNUCC6_RS10780 (WP_193740859.1, 794 aa), JNUCC6_RS17455 (WP_193738332.1, 284 aa)
- CaiD, Enoyl-CoA hydratase/carnithine racemase (COG1024; EC 4.2.1.17;EC 4.2.1.149): JNUCC6_RS01410 (WP_193739313.1, 261 aa), JNUCC6_RS04450 (WP_193739844.1, 265 aa), JNUCC6_RS09175 (WP_193740633.1, 257 aa), JNUCC6_RS09245 (WP_193740647.1, 261 aa), JNUCC6_RS09420 (WP_193740671.1, 257 aa), JNUCC6_RS10020 (WP_193740762.1, 259 aa), JNUCC6_RS10040 (WP_193740766.1, 262 aa), JNUCC6_RS10780 (WP_193740859.1, 794 aa), JNUCC6_RS11150 (WP_193740917.1, 258 aa), JNUCC6_RS11335 (WP_193737445.1, 260 aa), JNUCC6_RS19445 (WP_193738645.1, 253 aa)
- CaiA, Acyl-CoA dehydrogenase (COG1960; EC 1.3.99.-): JNUCC6_RS01415 (WP_193739314.1, 389 aa), JNUCC6_RS08210 (WP_193740486.1, 379 aa), JNUCC6_RS09230 (WP_255511534.1, 373 aa), JNUCC6_RS09235 (WP_193740645.1, 382 aa), JNUCC6_RS10010 (WP_193740760.1, 382 aa), JNUCC6_RS10050 (WP_193740768.1, 389 aa), JNUCC6_RS10770 (WP_193740857.1, 594 aa), JNUCC6_RS16070 (WP_193738094.1, 391 aa), JNUCC6_RS16920 (WP_193738243.1, 403 aa), JNUCC6_RS17460 (WP_193738333.1, 378 aa), JNUCC6_RS17465 (WP_053417911.1, 378 aa), JNUCC6_RS21020 (WP_193738879.1, 556 aa)
- AcpP, Acyl carrier protein (COG0236): JNUCC6_RS01520 (WP_193740951.1, 2391 aa), JNUCC6_RS14280 (WP_038179260.1, 77 aa), JNUCC6_RS19800 (WP_038183995.1, 78 aa)
